# Biosynthesis of various siderophores - Amycolatopsis acidiphila
KEGG pathway aacd00975
Organism: Amycolatopsis acidiphila (Prokaryotes > Bacteria > Actinomycetota > Amycolatopsis)
The steps and any description are KEGG's general ones. This genome's genes are matched to them by orthology.
Class: Metabolism > Biosynthesis of other secondary metabolites

Reactions
* Links L-Aspartate 4-semialdehyde and L-2,4-Diaminobutanoate. L-Glutamate + L-Aspartate 4-semialdehyde <=> 2-Oxoglutarate + L-2,4-Diaminobutanoate (R06977, EC 2.6.1.76). Catalysed by diaminobutyrate-2-oxoglutarate transaminase: LWP59_25925, ectB (LWP59_35955).
* Links L-2,4-Diaminobutanoate and 1,3-Diaminopropane. L-2,4-Diaminobutanoate <=> 1,3-Diaminopropane + CO2 (R07650, EC 4.1.1.86). Catalysed by L-2,4-diaminobutyrate decarboxylase: LWP59_28515.
* Cadaverine + FADH2 + Oxygen <=> N-Hydroxycadaverine + FAD + H2O (R13598, EC 1.14.13.-). Catalysed by putrescine/cadaverine/1,3-diaminopropane N-hydroxylase: LWP59_28510.
